ENTPD2: predicted functional interactions
Reactome functional interaction network. Organism: Homo sapiens.

- ENTPD2 has a predicted functional interaction (classifier score) with ENTPD1 (0.94), ENTPD8 (0.92).